DNA replication - Yersinia enterocolitica FORC_002
KEGG pathway yef03030
Organism: Yersinia enterocolitica FORC_002 (Prokaryotes > Bacteria > Enterobacteria > Yersinia)
Genes are placed on KEGG's reference pathway by orthology. The organism may not use every step.
Class: Genetic Information Processing > Replication and repair

A complex network of interacting proteins and enzymes is required for DNA replication. Generally, DNA replication follows a multistep enzymatic pathway. At the DNA replication fork, a DNA helicase (DnaB or MCM complex) precedes the DNA synthetic machinery and unwinds the duplex parental DNA in cooperation with the SSB or RPA. On the leading strand, replication occurs continuously in a 5 to 3 direction, whereas on the lagging strand, DNA replication occurs discontinuously by synthesis and joining of short Okazaki fragments. In prokaryotes, the leading strand replication apparatus consists of a DNA polymerase (pol III core), a sliding clamp (beta), and a clamp loader (gamma delta complex). The DNA primase (DnaG) is needed to form RNA primers. Normally, during replication of the lagging-strand DNA template, an RNA primer is removed either by an RNase H or by the 5 to 3 exonuclease activity of DNA pol I, and the DNA ligase joins the Okazaki fragments. In eukaryotes, three DNA polymerases (alpha, delta, and epsilon) have been identified. DNA primase forms a permanent complex with DNA polymerase alpha. PCNA and RFC function as a clamp and a clamp loader. FEN 1 and RNase H1 remove the RNA from the Okazaki fragments and DNA ligase I joins the DNA.

Genes:
- FORC2_1782: DNA polymerase III subunit theta [K02345; EC 2.7.7.7]
- FORC2_2409: hypothetical protein [K02345; EC 2.7.7.7]
- FORC2_0925: DNA polymerase III subunit epsilon [K02342; EC 2.7.7.7]
- FORC2_0881: DNA polymerase III subunit alpha [K02337; EC 2.7.7.7]
- FORC2_3055: DNA polymerase III subunits gamma and tau [K02343; EC 2.7.7.7]
- FORC2_1673: DNA polymerase III subunit delta' [K02341; EC 2.7.7.7]
- FORC2_2983: DNA polymerase III subunit delta [K02340; EC 2.7.7.7]
- FORC2_3528: DNA polymerase III subunit psi [K02344; EC 2.7.7.7]
- FORC2_3593: DNA polymerase III subunit chi [K02339; EC 2.7.7.7]
- FORC2_0002: DNA polymerase III subunit beta [K02338; EC 2.7.7.7]
- FORC2_0340: DNA helicase [K02314; EC 5.6.2.3]
- FORC2_2411: hypothetical protein [K02314; EC 5.6.2.3]
- FORC2_0571: DNA primase [K02316; EC 2.7.7.101]
- FORC2_0345: single-stranded DNA-binding protein [K03111]
- FORC2_0924: ribonuclease H [K03469; EC 3.1.26.4]
- FORC2_0880: ribonuclease HII [K03470; EC 3.1.26.4]
- FORC2_4073: DNA polymerase I [K02335; EC 2.7.7.7]
- FORC2_1232: NAD-dependent DNA ligase LigA [K01972; EC 6.5.1.2]
- FORC2_4049: NAD-dependent DNA ligase LigB [K01972; EC 6.5.1.2]
